Regulon: PGSC0003DMG400023495 targets
Species: Solanum tuberosum
Database: PlantRegMap
Method: promoter scan with the factor's binding motif, no further support

Genes with the motif in their promoter (310):
PGSC0003DMG400034098, PGSC0003DMG400007913, PGSC0003DMG400007071, PGSC0003DMG400014497, PGSC0003DMG400017542, PGSC0003DMG400002127, PGSC0003DMG402028616, PGSC0003DMG400030825, PGSC0003DMG400004826, PGSC0003DMG400018687, PGSC0003DMG400010765, PGSC0003DMG400026019, PGSC0003DMG400012638, PGSC0003DMG400012300, PGSC0003DMG400035596, PGSC0003DMG400047169, PGSC0003DMG400016143, PGSC0003DMG400028238, PGSC0003DMG400045692, PGSC0003DMG400012319, PGSC0003DMG400023957, PGSC0003DMG400045992, PGSC0003DMG400039990, PGSC0003DMG401017944, PGSC0003DMG403008678,
PGSC0003DMG400046319, PGSC0003DMG401022314, PGSC0003DMG400017162, PGSC0003DMG400013541, PGSC0003DMG400044067, PGSC0003DMG400028502, PGSC0003DMG401001381, PGSC0003DMG400045699, PGSC0003DMG401027680, PGSC0003DMG400008088, PGSC0003DMG400041028, PGSC0003DMG400000657, PGSC0003DMG400026525, PGSC0003DMG400009919, PGSC0003DMG400024745, PGSC0003DMG400040443, PGSC0003DMG400040166, PGSC0003DMG401031533, PGSC0003DMG400013316, NAC2, PGSC0003DMG400041340, PGSC0003DMG400005539, PGSC0003DMG400001458, PGSC0003DMG400025797, PGSC0003DMG400008359,
PGSC0003DMG400021836, PGSC0003DMG400046438, PGSC0003DMG402012862, PGSC0003DMG400027364, PGSC0003DMG400035162, PGSC0003DMG400011151, PGSC0003DMG400012878, PGSC0003DMG400030877, PGSC0003DMG400007191, PGSC0003DMG400047073, PGSC0003DMG400021254, PGSC0003DMG402000923, PGSC0003DMG400010763, PGSC0003DMG400017298, PGSC0003DMG400040717, PGSC0003DMG400024490, PGSC0003DMG400038902, PGSC0003DMG400017948, PGSC0003DMG400024965, PGSC0003DMG400027726, PGSC0003DMG402008489, PGSC0003DMG400016625, PGSC0003DMG401027184, PGSC0003DMG400045867, PGSC0003DMG400038371,
PGSC0003DMG400019635, PGSC0003DMG401031484, PGSC0003DMG400025405, PGSC0003DMG400025934, PGSC0003DMG400023384, PGSC0003DMG400024835, PGSC0003DMG402017504, PGSC0003DMG400011652, PGSC0003DMG400031796, PGSC0003DMG400031063, PGSC0003DMG400041122, PGSC0003DMG400036479, PGSC0003DMG400040326, PGSC0003DMG400009082, PGSC0003DMG400021499, PGSC0003DMG400038740, PGSC0003DMG400021788, PGSC0003DMG400040696, PGSC0003DMG400019830, PGSC0003DMG400037428, PGSC0003DMG400011785, PGSC0003DMG400013251, PGSC0003DMG400015456, PGSC0003DMG400045009, PGSC0003DMG400000191,
PGSC0003DMG400005906, PGSC0003DMG400023337, PGSC0003DMG400041902, PGSC0003DMG400012184, PGSC0003DMG400036333, PGSC0003DMG400037017, PGSC0003DMG402015527, PGSC0003DMG401024031, PGSC0003DMG401018424, PGSC0003DMG400028253, PGSC0003DMG400023983, PGSC0003DMG401020596, PGSC0003DMG400015728, PGSC0003DMG400041703, PGSC0003DMG400044065, PGSC0003DMG400008482, PGSC0003DMG400017719, PGSC0003DMG400022988, PGSC0003DMG400016420, PGSC0003DMG400034369, PGSC0003DMG400035484, PGSC0003DMG401028532, PGSC0003DMG400035152, PGSC0003DMG400008103, PGSC0003DMG400017749,
PGSC0003DMG400046532, PGSC0003DMG400008360, PGSC0003DMG400024326, PGSC0003DMG400030919, PGSC0003DMG401012862, PGSC0003DMG400011957, PGSC0003DMG402018790, PGSC0003DMG400001630, PGSC0003DMG400039145, PGSC0003DMG400041469, PGSC0003DMG400023082, PGSC0003DMG400024612, PGSC0003DMG400001579, PGSC0003DMG400024125, PGSC0003DMG400013359, PGSC0003DMG400017643, PGSC0003DMG400010350, PGSC0003DMG400027287, PGSC0003DMG400038663, PGSC0003DMG400006012, PGSC0003DMG402018424, PGSC0003DMG400042653, PGSC0003DMG400041117, PGSC0003DMG400019315, PGSC0003DMG400030528,
PGSC0003DMG400039528, PGSC0003DMG401012965, PGSC0003DMG400043400, PGSC0003DMG400005537, PGSC0003DMG402024691, PGSC0003DMG400000089, PGSC0003DMG400039150, PGSC0003DMG400016034, PGSC0003DMG400010606, PGSC0003DMG400035073, PGSC0003DMG400023842, PGSC0003DMG400013588, PGSC0003DMG400004576, PGSC0003DMG400003227, PGSC0003DMG400000678, PGSC0003DMG400015742, PGSC0003DMG400004167, PGSC0003DMG400046602, PGSC0003DMG401015455, PGSC0003DMG400024042, PGSC0003DMG400002219, PGSC0003DMG400036015, PGSC0003DMG400035505, PGSC0003DMG400001267, PGSC0003DMG400005298,
PGSC0003DMG400036027, PGSC0003DMG400017407, PGSC0003DMG400008524, PGSC0003DMG400024525, PGSC0003DMG400020484, PGSC0003DMG400043970, PGSC0003DMG400010348, PGSC0003DMG400022507, PGSC0003DMG400029621, PGSC0003DMG400043437, PGSC0003DMG400010767, PGSC0003DMG401022613, PGSC0003DMG400024752, PGSC0003DMG401009603, PGSC0003DMG400019741, PGSC0003DMG400010766, PGSC0003DMG400007678, PGSC0003DMG400001345, PGSC0003DMG400044969, PGSC0003DMG400008741, PGSC0003DMG400040003, PGSC0003DMG400015593, PGSC0003DMG400001885, PGSC0003DMG400009371, PGSC0003DMG400030614,
PGSC0003DMG402026315, PGSC0003DMG401018895, PGSC0003DMG400007082, PGSC0003DMG400017697, PGSC0003DMG400005651, PGSC0003DMG400002068, PGSC0003DMG400015750, PGSC0003DMG400044865, PGSC0003DMG400029262, PGSC0003DMG400002038, PGSC0003DMG402007628, PGSC0003DMG400021808, PGSC0003DMG402017944, PGSC0003DMG402007428, PGSC0003DMG400029115, PGSC0003DMG400039657, PGSC0003DMG400019123, PGSC0003DMG400023487, PGSC0003DMG402004300, PGSC0003DMG400016033, PGSC0003DMG400034737, PGSC0003DMG400036010, PGSC0003DMG400003410, PGSC0003DMG400015343, PGSC0003DMG400010292,
PGSC0003DMG400001052, PGSC0003DMG400005136, PGSC0003DMG400044591, PGSC0003DMG400030959, PGSC0003DMG400002820, PGSC0003DMG400012697, PGSC0003DMG400030200, PGSC0003DMG400009445, PGSC0003DMG400037041, PGSC0003DMG400030511, PGSC0003DMG402002685, PGSC0003DMG400045264, PGSC0003DMG400018283, PGSC0003DMG400026671, PGSC0003DMG400027478, PGSC0003DMG400038020, PGSC0003DMG400040511, PGSC0003DMG400027716, PGSC0003DMG400005548, PGSC0003DMG400011798, PGSC0003DMG400029859, PGSC0003DMG400037188, PGSC0003DMG400029417, PGSC0003DMG400024313, PGSC0003DMG401020668,
PGSC0003DMG400039615, PGSC0003DMG400004710, PGSC0003DMG400045590, PGSC0003DMG400042093, PGSC0003DMG400046417, PGSC0003DMG400006100, PGSC0003DMG400035703, PGSC0003DMG400028124, PGSC0003DMG400018428, PGSC0003DMG400014206, PGSC0003DMG400001864, PGSC0003DMG400016738, PGSC0003DMG400040065, PGSC0003DMG400038022, PGSC0003DMG400023339, PGSC0003DMG400039466, PGSC0003DMG400020989, PGSC0003DMG400012912, PGSC0003DMG401012482, PGSC0003DMG400019627, PGSC0003DMG400009387, PGSC0003DMG400002720, PGSC0003DMG400005130, PGSC0003DMG400004452, PGSC0003DMG400000335,
PGSC0003DMG400038452, PGSC0003DMG400043740, PGSC0003DMG400008256, PGSC0003DMG400042823, PGSC0003DMG400008569, PGSC0003DMG400040738, PGSC0003DMG400044073, PGSC0003DMG400045865, PGSC0003DMG402017464, PGSC0003DMG400022225, PGSC0003DMG400001323, PGSC0003DMG401016214, PGSC0003DMG400037905, PGSC0003DMG400024987, PGSC0003DMG400037478, PGSC0003DMG401009662, PGSC0003DMG400039912, PGSC0003DMG400010121, PGSC0003DMG400039712, PGSC0003DMG400028356, PGSC0003DMG400028542, PGSC0003DMG400010510, PGSC0003DMG400009025, PGSC0003DMG400007596, PGSC0003DMG400040134,
PGSC0003DMG400003307, PGSC0003DMG400046755, PGSC0003DMG400033348, PGSC0003DMG403031202, PGSC0003DMG400045537, PGSC0003DMG400033691, PGSC0003DMG400012514, PGSC0003DMG400015225, PGSC0003DMG400023692, PGSC0003DMG400041570
